Organism: Glycine max
Source: MapMan bin assignment (PLAZA 5.0)

Genes assigned to this bin (8):
- LOC100788737 (metacaspase-1)
- LOC100796113 (metacaspase-3)
- LOC100796278 (metacaspase-2-like)
- LOC100796640 (metacaspase-1)
- LOC100779288 (metacaspase-3)
- LOC100808327 (metacaspase-1)
- LOC100782120 (metacaspase-3)
- LOC100783197 (metacaspase-3)

MapMan bin: Multi-process regulation > Programmed Cell Death (PCD) system > vacuole-mediated cell death > metacaspase-like regulator (MCP1)
Identifier: 27.2.4.2
Parent bin: Multi-process regulation > Programmed Cell Death (PCD) system > vacuole-mediated cell death
